Organism: Beta vulgaris
Source: MapMan bin assignment (PLAZA 5.0)

Genes assigned to this bin (1):
- EL10Ac4g08052

MapMan bin: Cell cycle organisation > mitosis and meiosis > meiotic recombination > meiotic double strand break processing > MRE11-RAD50-NBS1 (MRN) complex > component MRE11
Identifier: 13.3.5.3.1.1
Parent bin: Cell cycle organisation > mitosis and meiosis > meiotic recombination > meiotic double strand break processing > MRE11-RAD50-NBS1 (MRN) complex
